# Nitzschia hildebrandi GAI-293 v2.0 (Nithil2)

Carbohydrate-active enzymes of this genome, by CAZy family (JGI protein ids).
Taxonomy ID: 2857
Lineage: cellular organisms; Eukaryota; Sar; Stramenopiles; Ochrophyta; Bacillariophyta; Bacillariophyceae; Bacillariophycidae; Bacillariales; Bacillariaceae
PMID: 34341414
Glycoside Hydrolases (GH) in 102 proteins; GlycosylTransferases (GT) in 162 proteins; Polysaccharide Lyases (PL) in 8 proteins; Carbohydrate Esterases (CE) in 2 proteins; Auxiliary Activitys (AA) in 7 proteins; Carbohydrate-Binding Modules (CBM) in 9 proteins

GH1
  6680
  4991
GH2
  6767
  21145
  38182
  5084
  24801
  29928
GH3
  3157
  8722
  24599
  30588
  37220
GH5
  37441
  24685
  30117
  25015
  9846
GH10
  20875
GH16
  36783
  37135
  25980
  14098
  2870
  29857
  22506
  19617
  24189
GH17
  25283
  25284
GH18
  23043
  6061
GH20
  2291
GH20+GH20
  20585
  20586
GH26
  23885
GH27
  9039
  37591
  1794
GH28
  19458
  3943
  2550
GH29
  25946
GH30
  21564
GH31
  18854
  18490
GH35
  29791
GH36
  22018
  24477
GH38
  25527
GH38+GT16
  6401
  4697
GH47
  29609
  9250
  30587
GH55
  37731
GH59
  18288
GH63
  30090
GH72
  36864
  10641
GH78
  22820
GH79
  5812
GH81
  10338
  17845
  10345
  2618
  24102
GH89
  34602
GH99
  36816
GH110
  9543
  9542
GH125
  30009
GH128
  26116
GH141
  18453
GH142
  3694
GH161
  18623
  3661
  18986
GH188
  30181
GHnc
  37492
  4160
  36308
  21199
  23007
  36309
  6323
  3416
  4161
  23005
  5884
  28916
  35226
  35477
  4620
  10040
  24806
  21202
  36820
GHnc+GHnc
  29081
GT1
  18684
  34588
  2588
  15118
  19047
  25714
GT2
  4306
  25845
  25938
  22672
  24646
GT4
  36401
  19556
  22912
  36933
  36624
  21952
  18005
  33802
  23039
  30833
  8946
  22173
GT7
  10706
  5987
GT8
  26499
GT10
  21688
  21689
  21691
GT13
  20327
GT14
  3645
GT20
  23069
  22316
GT22
  29223
  9355
  2761
  30097
GT23
  24629
GT24
  21298
GT25
  2742
GT28
  36767
  18573
  1843
  18931
GT31
  15543
  9139
  4755
  4091
  5459
  26160
  20392
  6457
  3836
  8951
  36249
GT33
  18733
  19084
GT41
  2812
  20408
GT47
  8813
  35097
GT48
  37535
GT49
  4843
  6535
  9559
GT50
  2544
GT57
  4677
  2297
  6377
GT58
  4209
GT60
  20475
  3680
  18101
  30305
  5885
  29672
  15401
  26000
  9072
GT61
  3188
GT64
  23023
  18898
  9088
  18532
GT66
  21801
  21803
GT75
  20508
GT76
  9430
GT96
  10947
  11008
GT105
  17846
GT114
  2948
  2711
  22257
  196
GTnc
  8929
  36179
  29878
  24459
  9853
  37938
  20707
  30131
  9802
  22058
  25203
  24191
  4989
  22064
  20592
  20747
  22096
  6678
  4347
  29738
  4521
  2528
  17627
  24931
  24571
  24804
  3410
  2220
  9103
  22768
  10909
  22147
  26502
  25653
  21033
  10644
  6975
  6200
  9714
  29972
  36477
  5961
  22102
  29627
  19749
  29959
  2661
  4374
  22532
  22761
  24900
  38188
  19349
  10445
  22112
  29815
GTnc+GT31
  22603
  22604
GTnc+GT4
  6568
  4872
GTnc+GTnc
  24921
PL38
  24846
  38029
  25118
  26477
  26485
  26487
  26476
  26483
CE4
  29281
CE20
  25034
AA2
  29198
  1943
  37773
AA3
  24264
AA5
  21270
AA6
  8842
AA12
  29453
CBM6
  2129
CBM13+CBM13
  21269
CBM35
  36559
  24805
CBM35+CBM35
  4186
CBM35+GHnc
  38192
  9579
  25532
CBM48
  21722